Pathway: Homologous recombination - Mycoplasma yeatsii
KEGG pathway myt03440
Organism: Mycoplasma yeatsii (Prokaryotes > Bacteria > Mycoplasmatota > Mycoplasma)
Genes are placed on KEGG's reference pathway by orthology. The organism may not use every step.
Class: Genetic Information Processing > Replication and repair

Genes
- ssb-1 (MYE_00270): single-stranded DNA-binding protein [K03111]
- ssb-2 (MYE_00525): single-stranded DNA-binding protein [K03111]
- recO (MYE_01575): DNA recombination protein RecO [K03584]
- recR (MYE_03900): DNA recombination protein RecR [K06187]
- recA (MYE_01870): recombinase RecA [K03553]
- polA (MYE_03150): DNA polymerase I [K02335; EC 2.7.7.7]
- ruvA (MYE_01160): Holliday junction ATP-dependent DNA helicase RuvA [K03550]
- ruvB (MYE_01165): Holliday junction ATP-dependent DNA helicase RuvB [K03551; EC 5.6.2.4]
- recD-2 (MYE_03050): ATP-dependent RecD-like DNA helicase [K03581; EC 3.1.11.5]
- recD-1 (MYE_01970): ATP-dependent RecD/TraA family DNA helicase [K03581; EC 3.1.11.5]
- dnaE (MYE_03155): DNA polymerase III subunit alpha [K02337; EC 2.7.7.7]
- polC (MYE_00985): DNA polymerase III subunit alpha [K03763; EC 2.7.7.7]
- dnaN (MYE_00010): DNA polymerase III subunit beta [K02338; EC 2.7.7.7]
- dnaX (MYE_03905): DNA polymerase III subunit gamma/tau [K02343; EC 2.7.7.7]
- holA (MYE_01295): DNA polymerase III subunit delta [K02340; EC 2.7.7.7]
- holB (MYE_03890): DNA polymerase III subunit delta' [K02341; EC 2.7.7.7]
